IMP biosynthesis via salvage pathway in Pseudokineococcus lusitanus

Class: Purine metabolism. Proteins placed by automatic annotation (unreviewed entries).

Sub-pathway: IMP from hypoxanthine
Step 1 of 1: hypoxanthine phosphoribosyltransferase (EC 2.4.2.8). Genes: EDC03_2015 (A0A3N1HLU5)
  GMP + diphosphate = guanine + 5-phospho-alpha-D-ribose 1-diphosphate [RHEA:25424]
  IMP + diphosphate = hypoxanthine + 5-phospho-alpha-D-ribose 1-diphosphate [RHEA:17973]
